L-tryptophan biosynthesis in Cercospora zeae-maydis SCOH1-5

Class: Amino-acid biosynthesis. Proteins placed by automatic annotation (unreviewed entries).

Sub-pathway: L-tryptophan from chorismate
Step 4 of 5: indole-3-glycerol-phosphate synthase (EC 4.1.1.48); phosphoribosylanthranilate isomerase (EC 5.3.1.24); anthranilate synthase (EC 4.1.3.27). Genes: CERZMDRAFT_98459 (A0A6A6FEC4)
  1-(2-carboxyphenylamino)-1-deoxy-D-ribulose 5-phosphate + H(+) = (1S,2R)-1-C-(indol-3-yl)glycerol 3-phosphate + CO2 + H2O [RHEA:23476]
  N-(5-phospho-beta-D-ribosyl)anthranilate = 1-(2-carboxyphenylamino)-1-deoxy-D-ribulose 5-phosphate [RHEA:21540]
  chorismate + L-glutamine = anthranilate + pyruvate + L-glutamate + H(+) [RHEA:21732]
Step 5 of 5: tryptophan synthase (EC 4.2.1.20). Genes: CERZMDRAFT_66278 (A0A6A6FPA6)
  (1S,2R)-1-C-(indol-3-yl)glycerol 3-phosphate + L-serine = D-glyceraldehyde 3-phosphate + L-tryptophan + H2O [RHEA:10532]

Not placed at a step:
Other members. Genes: CERZMDRAFT_102340 (A0A6A6F100)
